Rabl6
Organism: Mus musculus (translated from human by orthology)
Evidence: text mining, prediction, high-throughput screens or automatic expansion of pathway diagrams; not curated as such by hand
Identifier: Q5U3K5
Protein name: Rab-like protein 6

Text-mined or predicted regulation:
- Transcription factors without a cited paper, each regulates transcription of Rabl6: E2f1 [ENCODE-proximal]; E2f4 [ARACNe-GTEx, PAZAR, DoRothEA confidence D]; E2f6, Junb, Max, Myc, Tal1, Tbp [ENCODE-distal]; Egr1, Esr1, Ets1, Foxa1, Gata3, Hnf4a, Mitf, Stat1, Tfap2c, Znf263 [PAZAR, DoRothEA confidence D]; Hmgn3, Mynn, Srebf2, Zhx1 [ReMap, DoRothEA confidence D]; Rara [HOCOMOCO, ReMap, DoRothEA confidence C]